Phospholipid metabolism in Thalassovita mediterranea

Class: Lipid metabolism. Proteins placed by automatic annotation (unreviewed entries).

Member: acyl phosphate:glycerol-3-phosphate acyltransferase (EC 2.3.1.275). Genes: plsY (TM5383_01846, A0A0P1H434)
  an acyl phosphate + sn-glycerol 3-phosphate = a 1-acyl-sn-glycero-3-phosphate + phosphate [RHEA:34075]
Member: phosphate acyltransferase (EC 2.3.1.274). Genes: plsX (TM5383_00805, A0A0P1GMM0)
  a fatty acyl-[ACP] + phosphate = an acyl phosphate + holo-[ACP] [RHEA:42292]
